Organism: Salix purpurea
Source: PlantRegMap
Method: promoter motif matches that lie in conserved elements or pass the FunTFBS conservation filter

Targets with a functional binding site (FunTFBS) (494):
SapurV1A.0001s0310, SapurV1A.0001s0830, SapurV1A.0001s0990, SapurV1A.0001s1280, SapurV1A.0001s1940, SapurV1A.0002s1180, SapurV1A.0003s0200, SapurV1A.0003s0500, SapurV1A.0003s0870, SapurV1A.0004s0150, SapurV1A.0004s0530, SapurV1A.0004s1280, SapurV1A.0004s1300, SapurV1A.0005s0880, SapurV1A.0005s0890, SapurV1A.0006s0370, SapurV1A.0007s0110, SapurV1A.0007s0180, SapurV1A.0008s1070, SapurV1A.0009s0740, SapurV1A.0010s0470, SapurV1A.0011s0310, SapurV1A.0011s0500, SapurV1A.0011s0720, SapurV1A.0012s0530,
SapurV1A.0013s0880, SapurV1A.0015s0790, SapurV1A.0016s0750, SapurV1A.0018s0090, SapurV1A.0020s0550, SapurV1A.0021s0390, SapurV1A.0023s0300, SapurV1A.0023s0820, SapurV1A.0026s0260, SapurV1A.0029s0180, SapurV1A.0029s0670, SapurV1A.0032s0190, SapurV1A.0032s0500, SapurV1A.0033s0640, SapurV1A.0035s0090, SapurV1A.0035s0720, SapurV1A.0036s1110, SapurV1A.0037s0360, SapurV1A.0037s0720, SapurV1A.0039s0190, SapurV1A.0039s0250, SapurV1A.0039s0590, SapurV1A.0041s0010, SapurV1A.0042s0450, SapurV1A.0044s0040,
SapurV1A.0045s0250, SapurV1A.0047s0060, SapurV1A.0047s0110, SapurV1A.0047s0410, SapurV1A.0052s0640, SapurV1A.0053s0470, SapurV1A.0054s0040, SapurV1A.0054s0420, SapurV1A.0055s0140, SapurV1A.0056s0480, SapurV1A.0056s0560, SapurV1A.0057s0580, SapurV1A.0059s0480, SapurV1A.0060s0520, SapurV1A.0061s0570, SapurV1A.0062s0140, SapurV1A.0062s0210, SapurV1A.0066s0200, SapurV1A.0068s0230, SapurV1A.0070s0050, SapurV1A.0070s0740, SapurV1A.0073s0220, SapurV1A.0075s0140, SapurV1A.0077s0100, SapurV1A.0078s0490,
SapurV1A.0082s0240, SapurV1A.0083s0060, SapurV1A.0083s0120, SapurV1A.0083s0150, SapurV1A.0084s0500, SapurV1A.0087s0240, SapurV1A.0089s0570, SapurV1A.0093s0060, SapurV1A.0095s0140, SapurV1A.0095s0190, SapurV1A.0095s0200, SapurV1A.0100s0240, SapurV1A.0101s0040, SapurV1A.0104s0150, SapurV1A.0106s0040, SapurV1A.0107s0010, SapurV1A.0110s0300, SapurV1A.0111s0050, SapurV1A.0112s0110, SapurV1A.0117s0270, SapurV1A.0118s0300, SapurV1A.0122s0440, SapurV1A.0123s0220, SapurV1A.0124s0430, SapurV1A.0129s0190,
SapurV1A.0130s0210, SapurV1A.0130s0250, SapurV1A.0132s0240, SapurV1A.0133s0110, SapurV1A.0134s0040, SapurV1A.0138s0160, SapurV1A.0138s0190, SapurV1A.0138s0210, SapurV1A.0139s0380, SapurV1A.0140s0440, SapurV1A.0142s0280, SapurV1A.0147s0040, SapurV1A.0150s0210, SapurV1A.0152s0340, SapurV1A.0163s0210, SapurV1A.0165s0230, SapurV1A.0166s0380, SapurV1A.0172s0260, SapurV1A.0173s0150, SapurV1A.0175s0280, SapurV1A.0176s0380, SapurV1A.0183s0150, SapurV1A.0183s0160, SapurV1A.0184s0220, SapurV1A.0184s0430,
SapurV1A.0185s0120, SapurV1A.0189s0300, SapurV1A.0189s0330, SapurV1A.0192s0230, SapurV1A.0196s0040, SapurV1A.0196s0070, SapurV1A.0196s0370, SapurV1A.0196s0400, SapurV1A.0201s0010, SapurV1A.0201s0040, SapurV1A.0201s0060, SapurV1A.0201s0070, SapurV1A.0201s0240, SapurV1A.0202s0390, SapurV1A.0203s0120, SapurV1A.0205s0320, SapurV1A.0211s0180, SapurV1A.0213s0350, SapurV1A.0213s0370, SapurV1A.0215s0420, SapurV1A.0218s0010, SapurV1A.0218s0140, SapurV1A.0220s0490, SapurV1A.0222s0130, SapurV1A.0225s0130,
SapurV1A.0229s0370, SapurV1A.0230s0280, SapurV1A.0230s0330, SapurV1A.0231s0080, SapurV1A.0231s0230, SapurV1A.0233s0120, SapurV1A.0235s0110, SapurV1A.0239s0380, SapurV1A.0240s0050, SapurV1A.0240s0100, SapurV1A.0244s0090, SapurV1A.0246s0170, SapurV1A.0248s0130, SapurV1A.0248s0290, SapurV1A.0248s0330, SapurV1A.0253s0150, SapurV1A.0264s0030, SapurV1A.0266s0200, SapurV1A.0266s0280, SapurV1A.0266s0290, SapurV1A.0267s0140, SapurV1A.0268s0080, SapurV1A.0272s0090, SapurV1A.0272s0190, SapurV1A.0273s0140,
SapurV1A.0275s0070, SapurV1A.0276s0240, SapurV1A.0276s0290, SapurV1A.0277s0040, SapurV1A.0278s0140, SapurV1A.0278s0290, SapurV1A.0280s0010, SapurV1A.0280s0190, SapurV1A.0283s0330, SapurV1A.0285s0230, SapurV1A.0288s0150, SapurV1A.0289s0330, SapurV1A.0290s0210, SapurV1A.0290s0220, SapurV1A.0301s0050, SapurV1A.0302s0260, SapurV1A.0307s0160, SapurV1A.0312s0030, SapurV1A.0312s0100, SapurV1A.0312s0230, SapurV1A.0320s0070, SapurV1A.0325s0200, SapurV1A.0325s0240, SapurV1A.0327s0140, SapurV1A.0329s0150,
SapurV1A.0332s0260, SapurV1A.0338s0040, SapurV1A.0341s0120, SapurV1A.0342s0100, SapurV1A.0344s0020, SapurV1A.0344s0260, SapurV1A.0345s0070, SapurV1A.0345s0180, SapurV1A.0349s0110, SapurV1A.0352s0200, SapurV1A.0353s0130, SapurV1A.0354s0030, SapurV1A.0354s0150, SapurV1A.0356s0260, SapurV1A.0357s0120, SapurV1A.0360s0200, SapurV1A.0361s0040, SapurV1A.0367s0260, SapurV1A.0367s0340, SapurV1A.0368s0330, SapurV1A.0373s0010, SapurV1A.0378s0180, SapurV1A.0379s0020, SapurV1A.0382s0010, SapurV1A.0391s0100,
SapurV1A.0393s0120, SapurV1A.0394s0080, SapurV1A.0394s0090, SapurV1A.0395s0190, SapurV1A.0400s0270, SapurV1A.0401s0060, SapurV1A.0403s0050, SapurV1A.0404s0100, SapurV1A.0407s0010, SapurV1A.0407s0190, SapurV1A.0418s0060, SapurV1A.0418s0160, SapurV1A.0422s0150, SapurV1A.0423s0020, SapurV1A.0429s0180, SapurV1A.0429s0230, SapurV1A.0429s0240, SapurV1A.0432s0100, SapurV1A.0434s0030, SapurV1A.0441s0170, SapurV1A.0444s0200, SapurV1A.0446s0010, SapurV1A.0450s0190, SapurV1A.0451s0110, SapurV1A.0451s0190,
SapurV1A.0452s0180, SapurV1A.0468s0300, SapurV1A.0477s0150, SapurV1A.0487s0190, SapurV1A.0487s0210, SapurV1A.0490s0080, SapurV1A.0490s0290, SapurV1A.0494s0130, SapurV1A.0497s0100, SapurV1A.0504s0010, SapurV1A.0504s0080, SapurV1A.0507s0010, SapurV1A.0507s0250, SapurV1A.0509s0070, SapurV1A.0513s0010, SapurV1A.0523s0070, SapurV1A.0523s0220, SapurV1A.0529s0120, SapurV1A.0529s0140, SapurV1A.0534s0210, SapurV1A.0540s0160, SapurV1A.0541s0080, SapurV1A.0542s0200, SapurV1A.0543s0050, SapurV1A.0546s0020,
SapurV1A.0558s0080, SapurV1A.0559s0100, SapurV1A.0561s0040, SapurV1A.0564s0020, SapurV1A.0572s0030, SapurV1A.0573s0070, SapurV1A.0574s0200, SapurV1A.0576s0060, SapurV1A.0580s0130, SapurV1A.0588s0070, SapurV1A.0588s0190, SapurV1A.0597s0070, SapurV1A.0599s0010, SapurV1A.0601s0080, SapurV1A.0604s0080, SapurV1A.0607s0160, SapurV1A.0608s0190, SapurV1A.0613s0140, SapurV1A.0620s0150, SapurV1A.0621s0130, SapurV1A.0623s0060, SapurV1A.0626s0100, SapurV1A.0626s0250, SapurV1A.0632s0120, SapurV1A.0637s0140,
SapurV1A.0647s0150, SapurV1A.0652s0060, SapurV1A.0655s0130, SapurV1A.0668s0230, SapurV1A.0671s0090, SapurV1A.0673s0140, SapurV1A.0681s0090, SapurV1A.0690s0180, SapurV1A.0690s0210, SapurV1A.0700s0020, SapurV1A.0705s0070, SapurV1A.0711s0070, SapurV1A.0717s0050, SapurV1A.0720s0160, SapurV1A.0730s0150, SapurV1A.0734s0020, SapurV1A.0735s0110, SapurV1A.0737s0060, SapurV1A.0740s0040, SapurV1A.0752s0130, SapurV1A.0754s0030, SapurV1A.0766s0080, SapurV1A.0766s0090, SapurV1A.0768s0100, SapurV1A.0768s0150,
SapurV1A.0775s0010, SapurV1A.0779s0120, SapurV1A.0792s0010, SapurV1A.0792s0020, SapurV1A.0794s0070, SapurV1A.0796s0040, SapurV1A.0796s0070, SapurV1A.0798s0220, SapurV1A.0803s0040, SapurV1A.0805s0050, SapurV1A.0825s0100, SapurV1A.0837s0070, SapurV1A.0841s0040, SapurV1A.0841s0100, SapurV1A.0845s0170, SapurV1A.0850s0140, SapurV1A.0857s0010, SapurV1A.0862s0030, SapurV1A.0869s0090, SapurV1A.0878s0080, SapurV1A.0878s0100, SapurV1A.0882s0020, SapurV1A.0890s0100, SapurV1A.0896s0090, SapurV1A.0899s0170,
SapurV1A.0915s0090, SapurV1A.0920s0060, SapurV1A.0920s0070, SapurV1A.0920s0130, SapurV1A.0925s0060, SapurV1A.0925s0080, SapurV1A.0930s0150, SapurV1A.0937s0160, SapurV1A.0943s0050, SapurV1A.0943s0060, SapurV1A.0943s0080, SapurV1A.0950s0040, SapurV1A.0952s0030, SapurV1A.0952s0080, SapurV1A.0953s0090, SapurV1A.0957s0070, SapurV1A.0958s0110, SapurV1A.0962s0040, SapurV1A.0968s0020, SapurV1A.0969s0020, SapurV1A.0970s0080, SapurV1A.0970s0120, SapurV1A.0984s0140, SapurV1A.0995s0060, SapurV1A.1008s0010,
SapurV1A.1030s0030, SapurV1A.1038s0060, SapurV1A.1038s0070, SapurV1A.1047s0030, SapurV1A.1057s0040, SapurV1A.1095s0080, SapurV1A.1096s0050, SapurV1A.1102s0010, SapurV1A.1110s0050, SapurV1A.1116s0060, SapurV1A.1118s0100, SapurV1A.1122s0110, SapurV1A.1124s0160, SapurV1A.1137s0040, SapurV1A.1154s0040, SapurV1A.1156s0130, SapurV1A.1164s0040, SapurV1A.1166s0010, SapurV1A.1171s0080, SapurV1A.1196s0070, SapurV1A.1200s0130, SapurV1A.1205s0060, SapurV1A.1211s0090, SapurV1A.1213s0070, SapurV1A.1236s0080,
SapurV1A.1238s0060, SapurV1A.1246s0020, SapurV1A.1252s0020, SapurV1A.1302s0050, SapurV1A.1342s0120, SapurV1A.1349s0040, SapurV1A.1349s0110, SapurV1A.1356s0040, SapurV1A.1357s0070, SapurV1A.1365s0050, SapurV1A.1368s0040, SapurV1A.1390s0070, SapurV1A.1412s0100, SapurV1A.1412s0110, SapurV1A.1417s0010, SapurV1A.1430s0010, SapurV1A.1430s0090, SapurV1A.1450s0020, SapurV1A.1450s0070, SapurV1A.1458s0030, SapurV1A.1463s0030, SapurV1A.1473s0020, SapurV1A.1475s0100, SapurV1A.1519s0010, SapurV1A.1543s0010,
SapurV1A.1544s0050, SapurV1A.1549s0040, SapurV1A.1568s0020, SapurV1A.1573s0060, SapurV1A.1575s0040, SapurV1A.1579s0010, SapurV1A.1594s0010, SapurV1A.1630s0010, SapurV1A.1638s0030, SapurV1A.1662s0010, SapurV1A.1666s0030, SapurV1A.1694s0020, SapurV1A.1734s0030, SapurV1A.1759s0030, SapurV1A.1790s0010, SapurV1A.1790s0050, SapurV1A.1840s0020, SapurV1A.1846s0060, SapurV1A.1880s0010, SapurV1A.1880s0040, SapurV1A.1900s0020, SapurV1A.1906s0020, SapurV1A.1925s0010, SapurV1A.1925s0020, SapurV1A.1930s0010,
SapurV1A.1980s0010, SapurV1A.2009s0030, SapurV1A.2063s0030, SapurV1A.2088s0020, SapurV1A.2108s0020, SapurV1A.2122s0030, SapurV1A.2136s0020, SapurV1A.2208s0010, SapurV1A.2217s0020, SapurV1A.2259s0030, SapurV1A.2273s0040, SapurV1A.2273s0050, SapurV1A.2332s0010, SapurV1A.2377s0020, SapurV1A.2412s0040, SapurV1A.2443s0020, SapurV1A.2469s0010, SapurV1A.2595s0030, SapurV1A.2600s0030, SapurV1A.2617s0010, SapurV1A.2632s0020, SapurV1A.2656s0030, SapurV1A.2742s0030, SapurV1A.2753s0020, SapurV1A.2773s0020,
SapurV1A.2808s0020, SapurV1A.2810s0010, SapurV1A.2866s0010, SapurV1A.2925s0010, SapurV1A.3081s0020, SapurV1A.3126s0030, SapurV1A.3173s0010, SapurV1A.3173s0020, SapurV1A.3281s0010, SapurV1A.3440s0020, SapurV1A.3456s0010, SapurV1A.3505s0010, SapurV1A.3721s0010, SapurV1A.3767s0010, SapurV1A.3773s0010, SapurV1A.3957s0010, SapurV1A.3968s0020, SapurV1A.4008s0010, SapurV1A.4646s0010

Targets with a motif in a conserved element (517):
SapurV1A.0972s0010, SapurV1A.1302s0010, SapurV1A.2581s0030, SapurV1A.1794s0020, SapurV1A.0241s0050, SapurV1A.0200s0260, SapurV1A.0113s0310, SapurV1A.0231s0360, SapurV1A.0487s0100, SapurV1A.1334s0050, SapurV1A.1369s0030, SapurV1A.0029s0500, SapurV1A.0515s0060, SapurV1A.2277s0010, SapurV1A.0013s0080, SapurV1A.0033s0200, SapurV1A.0022s0420, SapurV1A.1169s0030, SapurV1A.0069s0020, SapurV1A.0289s0180, SapurV1A.0102s0100, SapurV1A.0719s0040, SapurV1A.0248s0040, SapurV1A.0014s1180, SapurV1A.0248s0220,
SapurV1A.2746s0020, SapurV1A.0389s0180, SapurV1A.0040s0540, SapurV1A.0007s0350, SapurV1A.0078s0410, SapurV1A.0319s0120, SapurV1A.0014s0880, SapurV1A.0007s0080, SapurV1A.2326s0010, SapurV1A.0736s0050, SapurV1A.0001s0500, SapurV1A.2163s0010, SapurV1A.0271s0290, SapurV1A.0514s0250, SapurV1A.0603s0100, SapurV1A.0133s0230, SapurV1A.0295s0180, SapurV1A.0263s0120, SapurV1A.0921s0080, SapurV1A.0009s1180, SapurV1A.0018s0200, SapurV1A.0492s0160, SapurV1A.0014s0770, SapurV1A.1564s0060, SapurV1A.0195s0350,
SapurV1A.0036s0790, SapurV1A.3401s0030, SapurV1A.1238s0020, SapurV1A.1222s0050, SapurV1A.0119s0040, SapurV1A.0065s0030, SapurV1A.0694s0060, SapurV1A.0001s0110, SapurV1A.0646s0040, SapurV1A.0161s0130, SapurV1A.0426s0040, SapurV1A.0073s0440, SapurV1A.0493s0250, SapurV1A.0423s0240, SapurV1A.0096s0310, SapurV1A.0034s0500, SapurV1A.3567s0030, SapurV1A.0458s0050, SapurV1A.1062s0020, SapurV1A.2319s0030, SapurV1A.0166s0120, SapurV1A.1310s0080, SapurV1A.0209s0050, SapurV1A.0130s0320, SapurV1A.0263s0150,
SapurV1A.0220s0060, SapurV1A.0195s0240, SapurV1A.2196s0010, SapurV1A.0197s0160, SapurV1A.0739s0130, SapurV1A.0295s0190, SapurV1A.0147s0430, SapurV1A.0045s0430, SapurV1A.2418s0010, SapurV1A.0129s0510, SapurV1A.1537s0030, SapurV1A.0166s0470, SapurV1A.0264s0260, SapurV1A.0090s0790, SapurV1A.1428s0060, SapurV1A.1060s0060, SapurV1A.0411s0070, SapurV1A.0167s0160, SapurV1A.2753s0030, SapurV1A.0739s0140, SapurV1A.0307s0180, SapurV1A.0985s0020, SapurV1A.0474s0260, SapurV1A.3333s0010, SapurV1A.1404s0030,
SapurV1A.1060s0050, SapurV1A.0076s0390, SapurV1A.0270s0210, SapurV1A.0756s0050, SapurV1A.0577s0170, SapurV1A.0229s0330, SapurV1A.1523s0020, SapurV1A.0200s0040, SapurV1A.0568s0020, SapurV1A.0923s0070, SapurV1A.0248s0170, SapurV1A.1360s0010, SapurV1A.0650s0090, SapurV1A.1977s0010, SapurV1A.1090s0070, SapurV1A.1813s0030, SapurV1A.0019s0030, SapurV1A.0516s0060, SapurV1A.2416s0020, SapurV1A.1204s0050, SapurV1A.0120s0270, SapurV1A.0005s0700, SapurV1A.3518s0010, SapurV1A.0246s0090, SapurV1A.2030s0020,
SapurV1A.0828s0060, SapurV1A.0739s0030, SapurV1A.0768s0030, SapurV1A.4223s0010, SapurV1A.0880s0060, SapurV1A.1579s0050, SapurV1A.0116s0210, SapurV1A.0418s0260, SapurV1A.0602s0160, SapurV1A.0464s0270, SapurV1A.0066s0420, SapurV1A.0040s0070, SapurV1A.0001s2590, SapurV1A.0032s0170, SapurV1A.0395s0080, SapurV1A.0722s0110, SapurV1A.1477s0050, SapurV1A.1426s0030, SapurV1A.0252s0090, SapurV1A.0371s0370, SapurV1A.0389s0020, SapurV1A.0894s0120, SapurV1A.1190s0030, SapurV1A.0054s0580, SapurV1A.0051s0480,
SapurV1A.0427s0080, SapurV1A.0075s0080, SapurV1A.3199s0020, SapurV1A.2317s0030, SapurV1A.0616s0110, SapurV1A.0643s0060, SapurV1A.0123s0100, SapurV1A.2490s0010, SapurV1A.0081s0020, SapurV1A.0239s0120, SapurV1A.0015s0940, SapurV1A.0176s0230, SapurV1A.0066s0360, SapurV1A.0018s0630, SapurV1A.0210s0230, SapurV1A.0490s0050, SapurV1A.0162s0340, SapurV1A.0027s0660, SapurV1A.1527s0020, SapurV1A.0237s0120, SapurV1A.0281s0090, SapurV1A.0531s0050, SapurV1A.1000s0090, SapurV1A.0326s0430, SapurV1A.0623s0030,
SapurV1A.0036s0780, SapurV1A.3775s0010, SapurV1A.1459s0050, SapurV1A.0961s0060, SapurV1A.0054s0220, SapurV1A.0539s0150, SapurV1A.0321s0240, SapurV1A.0004s0630, SapurV1A.0430s0140, SapurV1A.0003s0950, SapurV1A.1483s0080, SapurV1A.0034s0260, SapurV1A.2529s0010, SapurV1A.1699s0040, SapurV1A.0017s0330, SapurV1A.0013s0970, SapurV1A.1557s0040, SapurV1A.0589s0140, SapurV1A.0574s0250, SapurV1A.0025s0570, SapurV1A.0198s0080, SapurV1A.0186s0070, SapurV1A.0202s0300, SapurV1A.2264s0030, SapurV1A.0018s0910,
SapurV1A.0418s0010, SapurV1A.0392s0060, SapurV1A.1085s0090, SapurV1A.0179s0040, SapurV1A.0183s0300, SapurV1A.0314s0040, SapurV1A.0317s0040, SapurV1A.0090s0820, SapurV1A.0477s0010, SapurV1A.0213s0220, SapurV1A.0170s0060, SapurV1A.0339s0150, SapurV1A.1648s0060, SapurV1A.0033s0340, SapurV1A.0420s0180, SapurV1A.0005s1100, SapurV1A.0197s0200, SapurV1A.0019s1150, SapurV1A.0151s0360, SapurV1A.1617s0010, SapurV1A.1271s0090, SapurV1A.0719s0070, SapurV1A.0044s0470, SapurV1A.0335s0110, SapurV1A.1213s0020,
SapurV1A.0418s0310, SapurV1A.0766s0150, SapurV1A.1213s0050, SapurV1A.0275s0140, SapurV1A.0184s0020, SapurV1A.0258s0280, SapurV1A.0055s0170, SapurV1A.0804s0090, SapurV1A.0460s0160, SapurV1A.0162s0060, SapurV1A.0169s0130, SapurV1A.0073s0320, SapurV1A.0761s0090, SapurV1A.0003s0720, SapurV1A.0135s0330, SapurV1A.0001s1420, SapurV1A.0676s0060, SapurV1A.0326s0460, SapurV1A.1135s0090, SapurV1A.2256s0030, SapurV1A.0091s0090, SapurV1A.1146s0020, SapurV1A.0593s0060, SapurV1A.0158s0060, SapurV1A.0381s0210,
SapurV1A.1382s0050, SapurV1A.0192s0160, SapurV1A.0170s0140, SapurV1A.0023s0280, SapurV1A.0363s0210, SapurV1A.0096s0480, SapurV1A.0039s0370, SapurV1A.1187s0020, SapurV1A.0237s0510, SapurV1A.0022s0640, SapurV1A.0167s0030, SapurV1A.1319s0050, SapurV1A.0205s0180, SapurV1A.0080s0540, SapurV1A.0230s0070, SapurV1A.0038s0180, SapurV1A.0203s0220, SapurV1A.0533s0110, SapurV1A.0159s0160, SapurV1A.2618s0010, SapurV1A.0162s0440, SapurV1A.0949s0030, SapurV1A.0209s0100, SapurV1A.0135s0570, SapurV1A.0021s0280,
SapurV1A.0661s0150, SapurV1A.2097s0020, SapurV1A.1220s0070, SapurV1A.1081s0090, SapurV1A.0746s0090, SapurV1A.0957s0060, SapurV1A.0029s0260, SapurV1A.0039s0150, SapurV1A.0006s0850, SapurV1A.0320s0030, SapurV1A.0072s0230, SapurV1A.0214s0270, SapurV1A.1211s0030, SapurV1A.1733s0020, SapurV1A.0083s0520, SapurV1A.0240s0020, SapurV1A.1122s0080, SapurV1A.0734s0030, SapurV1A.0152s0550, SapurV1A.0477s0260, SapurV1A.0014s0740, SapurV1A.0021s0370, SapurV1A.0031s0110, SapurV1A.0023s0110, SapurV1A.0772s0150,
SapurV1A.1359s0020, SapurV1A.0146s0140, SapurV1A.0255s0210, SapurV1A.0575s0020, SapurV1A.0010s0900, SapurV1A.1085s0050, SapurV1A.0669s0100, SapurV1A.4177s0010, SapurV1A.0059s0270, SapurV1A.1044s0210, SapurV1A.0107s0360, SapurV1A.1375s0030, SapurV1A.0455s0050, SapurV1A.0001s2030, SapurV1A.0084s0420, SapurV1A.1773s0030, SapurV1A.1488s0030, SapurV1A.0043s0310, SapurV1A.0289s0270, SapurV1A.0040s0450, SapurV1A.0006s0620, SapurV1A.0815s0050, SapurV1A.1241s0090, SapurV1A.4018s0010, SapurV1A.0541s0060,
SapurV1A.0009s1160, SapurV1A.2227s0020, SapurV1A.0850s0110, SapurV1A.0529s0190, SapurV1A.0141s0150, SapurV1A.0010s0850, SapurV1A.0264s0240, SapurV1A.0105s0110, SapurV1A.0319s0110, SapurV1A.1190s0010, SapurV1A.0679s0100, SapurV1A.0051s0240, SapurV1A.0408s0090, SapurV1A.1129s0030, SapurV1A.0279s0310, SapurV1A.0038s0320, SapurV1A.1773s0040, SapurV1A.0046s0430, SapurV1A.0260s0150, SapurV1A.0623s0040, SapurV1A.0061s0430, SapurV1A.0181s0160, SapurV1A.0663s0040, SapurV1A.0535s0060, SapurV1A.0125s0150,
SapurV1A.0106s0100, SapurV1A.1275s0050, SapurV1A.0609s0150, SapurV1A.0020s0700, SapurV1A.1015s0050, SapurV1A.0336s0110, SapurV1A.0439s0060, SapurV1A.0223s0390, SapurV1A.0863s0070, SapurV1A.0110s0440, SapurV1A.1068s0070, SapurV1A.0206s0420, SapurV1A.0030s0250, SapurV1A.0010s0820, SapurV1A.0059s0550, SapurV1A.0333s0220, SapurV1A.0177s0230, SapurV1A.0009s0700, SapurV1A.0093s0400, SapurV1A.4146s0010, SapurV1A.1485s0060, SapurV1A.2369s0050, SapurV1A.0060s0140, SapurV1A.0460s0090, SapurV1A.0604s0280,
SapurV1A.0122s0320, SapurV1A.0045s0110, SapurV1A.0045s0330, SapurV1A.0226s0290, SapurV1A.0410s0210, SapurV1A.0013s0250, SapurV1A.0648s0050, SapurV1A.0016s0900, SapurV1A.0239s0400, SapurV1A.0646s0150, SapurV1A.0948s0020, SapurV1A.3510s0010, SapurV1A.0230s0100, SapurV1A.0439s0070, SapurV1A.0341s0160, SapurV1A.0509s0010, SapurV1A.0455s0110, SapurV1A.0068s0770, SapurV1A.0095s0120, SapurV1A.0229s0340, SapurV1A.0018s0190, SapurV1A.0044s0100, SapurV1A.0053s0160, SapurV1A.0049s0110, SapurV1A.0919s0090,
SapurV1A.1044s0010, SapurV1A.0871s0110, SapurV1A.0009s0380, SapurV1A.0150s0330, SapurV1A.0021s0410, SapurV1A.0379s0330, SapurV1A.0729s0240, SapurV1A.0124s0350, SapurV1A.1806s0020, SapurV1A.0230s0340, SapurV1A.0003s0940, SapurV1A.0390s0300, SapurV1A.0034s0190, SapurV1A.0086s0280, SapurV1A.0163s0220, SapurV1A.0047s0680, SapurV1A.0928s0030, SapurV1A.0895s0060, SapurV1A.0772s0040, SapurV1A.0286s0170, SapurV1A.0039s0360, SapurV1A.0242s0170, SapurV1A.3675s0030, SapurV1A.0422s0110, SapurV1A.0076s0380,
SapurV1A.0492s0220, SapurV1A.0082s0280, SapurV1A.0010s0590, SapurV1A.0013s0500, SapurV1A.0011s0050, SapurV1A.0333s0100, SapurV1A.1159s0070, SapurV1A.0009s1110, SapurV1A.0326s0340, SapurV1A.0822s0040, SapurV1A.0134s0090, SapurV1A.0050s0270, SapurV1A.0116s0050, SapurV1A.1719s0040, SapurV1A.0008s0540, SapurV1A.2319s0020, SapurV1A.1617s0070, SapurV1A.0058s0590, SapurV1A.0180s0510, SapurV1A.0052s0080, SapurV1A.0078s0250, SapurV1A.0003s0760, SapurV1A.0805s0190, SapurV1A.2868s0030, SapurV1A.0286s0100,
SapurV1A.0406s0060, SapurV1A.0133s0170, SapurV1A.0229s0350, SapurV1A.0398s0210, SapurV1A.0338s0160, SapurV1A.0009s0970, SapurV1A.1022s0090, SapurV1A.0009s0520, SapurV1A.0554s0060, SapurV1A.0091s0150, SapurV1A.0326s0130, SapurV1A.0090s0780, SapurV1A.0041s0820, SapurV1A.0298s0090, SapurV1A.0856s0090, SapurV1A.0112s0200, SapurV1A.0021s0080, SapurV1A.0447s0150, SapurV1A.0317s0060, SapurV1A.0124s0090, SapurV1A.0058s0420, SapurV1A.0533s0320, SapurV1A.0455s0130, SapurV1A.0350s0130, SapurV1A.3295s0010,
SapurV1A.0223s0050, SapurV1A.0139s0520, SapurV1A.0326s0330, SapurV1A.0516s0050, SapurV1A.0557s0280, SapurV1A.0016s1170, SapurV1A.0353s0090, SapurV1A.0561s0180, SapurV1A.0071s0440, SapurV1A.0321s0190, SapurV1A.0029s0570, SapurV1A.0065s0600, SapurV1A.0741s0070, SapurV1A.0439s0050, SapurV1A.0767s0040, SapurV1A.0094s0240, SapurV1A.0077s0130, SapurV1A.0249s0070, SapurV1A.0195s0010, SapurV1A.0290s0200, SapurV1A.0077s0240, SapurV1A.0083s0280, SapurV1A.0073s0330, SapurV1A.2197s0050, SapurV1A.0053s0090,
SapurV1A.0465s0180, SapurV1A.0071s0350, SapurV1A.0054s0270, SapurV1A.0007s0810, SapurV1A.0406s0070, SapurV1A.1929s0030, SapurV1A.0839s0060, SapurV1A.0128s0390, SapurV1A.0043s0600, SapurV1A.0755s0200, SapurV1A.0348s0220, SapurV1A.0700s0110, SapurV1A.0322s0070, SapurV1A.0789s0010, SapurV1A.0288s0010, SapurV1A.0082s0290, SapurV1A.0231s0010

Regulon: SapurV1A.0188s0060 targets
